Organism: Mycolicibacterium flavescens. Proteins placed by automatic annotation (unreviewed entries).

Sub-pathway: 2-amino-4-hydroxy-6-hydroxymethyl-7,8-dihydropteridine diphosphate from 7,8-dihydroneopterin triphosphate
Step 3 of 4: dihydroneopterin aldolase (EC 4.1.2.25); 7,8-dihydroneopterin oxygenase (EC 1.13.11.81). Genes: BHQ18_19405 (A0A1E3REW5)
  7,8-dihydroneopterin = 6-hydroxymethyl-7,8-dihydropterin + glycolaldehyde [RHEA:10540]
  7,8-dihydroneopterin + O2 = 7,8-dihydroxanthopterin + glycolaldehyde + formate + H(+) [RHEA:45332]
Step 4 of 4: 2-amino-4-hydroxy-6-hydroxymethyldihydropteridine diphosphokinase (EC 2.7.6.3). Genes: BHQ18_19400 (A0A1E3RFY8)
  6-hydroxymethyl-7,8-dihydropterin + ATP = (7,8-dihydropterin-6-yl)methyl diphosphate + AMP + H(+) [RHEA:11412]

Sub-pathway: 7,8-dihydrofolate from 2-amino-4-hydroxy-6-hydroxymethyl-7,8-dihydropteridine diphosphate and 4-aminobenzoate
Step 1 of 2: dihydropteroate synthase (EC 2.5.1.15). Genes: BHQ18_19410 (A0A1E3REM0)
  (7,8-dihydropterin-6-yl)methyl diphosphate + 4-aminobenzoate = 7,8-dihydropteroate + diphosphate [RHEA:19949]

Sub-pathway: 5,6,7,8-tetrahydrofolate from 7,8-dihydrofolate
Step 1 of 1: dihydrofolate reductase (EC 1.5.1.3). Genes: BHQ18_23870 (A0A1E3RC71)
  (6S)-5,6,7,8-tetrahydrofolate + NADP(+) = 7,8-dihydrofolate + NADPH + H(+) [RHEA:15009]

Not placed at a step:
Other members. Genes: BHQ18_17365 (A0A1E3RGJ1)

Pathway: tetrahydrofolate biosynthesis (cofactor biosynthesis) in Mycolicibacterium flavescens.
